MapMan bin: Vesicle trafficking > post-Golgi trafficking > clathrin coated vesicle (CCV) machinery > AP-2 cargo adaptor complex > small subunit sigma (AP2S)
Species: Petunia axillaris
Database: MapMan bin assignment (PLAZA 5.0)
Identifier: 22.3.1.3.4
Parent bin: Vesicle trafficking > post-Golgi trafficking > clathrin coated vesicle (CCV) machinery > AP-2 cargo adaptor complex

Genes assigned to this bin (2):
- Peaxi162Scf00400g00511
- Peaxi162Scf00438g00720
